Organism: Carpinus fangiana
Source: MapMan bin assignment (PLAZA 5.0)

Component DRE2 (2):
Cfa013868, Cfa022453

MapMan bin: Coenzyme metabolism > iron-sulfur cluster assembly machinery > cytosolic CIA system > assembly phase > electron donor complex
Identifier: 7.11.3.1.1
Parent bin: Coenzyme metabolism > iron-sulfur cluster assembly machinery > cytosolic CIA system > assembly phase
Child terms with annotated genes: Coenzyme metabolism > iron-sulfur cluster assembly machinery > cytosolic CIA system > assembly phase > electron donor complex > component DRE2 (2)
